EMBL GEMs Legionella spiritensis Mt St Helens 9: Transport, extracellular
Organism: Legionella spiritensis Mt St Helens 9
27 reactions and 16 genes.
The model file names no subsystems; reactions are grouped by the subsystem or pathway that their identifiers have in BiGG, VMH, KEGG or MetaCyc, so a group may be only a fragment of its pathway.

1. Acetoacetate transport via proton symport (ACACt2)
   Acetoacetate [extracellular space] + H+ [extracellular space] ⇌ Acetoacetate [cytosol] + H+ [cytosol]

2. Acetaldehyde reversible transport (ACALDt)
   Acetaldehyde [extracellular space] ⇌ Acetaldehyde [cytosol]
   Genes: none (spontaneous)

3. L alanine reversible transport via proton symport (ALAt2r)
   L-Alanine [extracellular space] + H+ [extracellular space] ⇌ L-Alanine [cytosol] + H+ [cytosol]
   Genes: WP_058482042.1

4. L arganine reversible transport via proton symport (ARGt2r)
   L-Arginine [extracellular space] + H+ [extracellular space] → L-Arginine [cytosol] + H+ [cytosol]
   Genes: WP_058482205.1 or WP_058484775.1

5. ARGtiDF (ARGt5r)
   L-Arginine [extracellular space] ⇌ L-Arginine [cytosol]
   Genes: WP_058484365.1

6. Benzoate transport (diffusion) (BZt)
   Benzoate [extracellular space] ⇌ Benzoate [cytosol]
   Genes: none (spontaneous)

7. CO2 transporter via diffusion (CO2t)
   CO2 [extracellular space] ⇌ CO2 [cytosol]
   Genes: none (spontaneous)

8. D lactate transport via proton symport (D_LACt2)
   H+ [extracellular space] + D-Lactate [extracellular space] ⇌ H+ [cytosol] + D-Lactate [cytosol]

9. D-glucose transport in via proton symport (GLCt2)
   D-Glucose [extracellular space] + H+ [extracellular space] → D-Glucose [cytosol] + H+ [cytosol]
   Genes: WP_082642793.1

10. Glycine reversible transport via proton symport (GLYt2r)
   Glycine [extracellular space] + H+ [extracellular space] ⇌ Glycine [cytosol] + H+ [cytosol]
   Genes: WP_058482042.1

11. H2O transport via diffusion (H2Ot)
   H2O [extracellular space] ⇌ H2O [cytosol]
   Genes: none (spontaneous)

12. H2St
   Hydrogen sulfide [extracellular space] ⇌ Hydrogen sulfide [cytosol]
   Genes: none (spontaneous)

13. Potassium reversible transport  via proton symport (Kt2r)
   H+ [extracellular space] + Potassium [extracellular space] → H+ [cytosol] + Potassium [cytosol]
   Genes: WP_058483694.1 or WP_058484201.1 or WP_058484347.1 or WP_058484661.1

14. L lysine reversible transport via proton symport (LYSt2r)
   H+ [extracellular space] + L-Lysine [extracellular space] → H+ [cytosol] + L-Lysine [cytosol]
   Genes: WP_058484260.1

15. LYStiDF (LYSt5r)
   L-Lysine [extracellular space] ⇌ L-Lysine [cytosol]
   Genes: WP_058484365.1

16. D mannose transport in via proton symport (MANt2)
   H+ [extracellular space] + D-Mannose [extracellular space] → H+ [cytosol] + D-Mannose [cytosol]
   Genes: WP_058484163.1

17. Ammonia reversible transport (NH4t)
   Ammonium [extracellular space] ⇌ Ammonium [cytosol]
   Genes: none (spontaneous)

18. NO transport (diffusion) (NOt)
   Nitric oxide [extracellular space] ⇌ Nitric oxide [cytosol]

19. O2 transport  diffusion (O2t)
   O2 [extracellular space] ⇌ O2 [cytosol]
   Genes: none (spontaneous)

20. Phosphate reversible transport via symport (PIt2r)
   H+ [extracellular space] + Phosphate [extracellular space] ⇌ H+ [cytosol] + Phosphate [cytosol]
   Genes: WP_058483142.1 or WP_058484774.1

21. L proline reversible transport via proton symport (PROt2r)
   H+ [extracellular space] + L-Proline [extracellular space] ⇌ H+ [cytosol] + L-Proline [cytosol]
   Genes: WP_058482968.1 or WP_058484666.1

22. Na+/Proline-L symporter (PROt4)
   Sodium [extracellular space] + L-Proline [extracellular space] → Sodium [cytosol] + L-Proline [cytosol]
   Genes: WP_058482968.1

23. Pyridoxine transport via diffusion (PYDXNtr)
   Pyridoxine [extracellular space] ⇌ Pyridoxine [cytosol]

24. SO4t4 2 (SO4t4_2)
   2 Sodium [extracellular space] + Sulfate [extracellular space] → 2 Sodium [cytosol] + Sulfate [cytosol]
   Genes: WP_058482958.1

25. Spermidine transport out via proton antiport (SPMDt3)
   Spermidine [cytosol] + H+ [extracellular space] → H+ [cytosol] + Spermidine [extracellular space]

26. Ornithine transport via diffusion (ORNt)
   Ornithine [extracellular space] ⇌ Ornithine [cytosol]
   Genes: WP_058484365.1

27. Putrescine/ornithine antiporter (PTRCORNt7)
   Ornithine [cytosol] + Putrescine [extracellular space] ⇌ Putrescine [cytosol] + Ornithine [extracellular space]
   Genes: WP_058482042.1

Genes: WP_058482042.1, WP_058482205.1, WP_058484775.1, WP_058484365.1, WP_082642793.1, WP_058483694.1, WP_058484201.1, WP_058484347.1, WP_058484661.1, WP_058484260.1, WP_058484163.1, WP_058483142.1, WP_058484774.1, WP_058482968.1, WP_058484666.1, WP_058482958.1